Pyrimidine metabolism - Bacillus haikouensis
KEGG pathway bhai00240
Organism: Bacillus haikouensis (Prokaryotes > Bacteria > Bacilli > Bacillus)
The steps and any description are KEGG's general ones. This genome's genes are matched to them by orthology.
Class: Metabolism > Nucleotide metabolism

Pyrimidine degradation, uracil => beta-alanine, thymine => 3-aminoisobutanoate (module M00046, complete in this genome):
1) Uracil <=> 5,6-Dihydrouracil. 5,6-Dihydrouracil + NAD+ <=> Uracil + NADH + H+ (R00977, EC 1.3.1.1). Catalysed by dihydropyrimidine dehydrogenase (NAD+) subunit PreT: KJK41_09795; dihydropyrimidine dehydrogenase (NAD+) subunit PreA: preA (KJK41_09800).
2) 5,6-Dihydrouracil <=> 3-Ureidopropionate. 5,6-Dihydrouracil + H2O <=> 3-Ureidopropionate (R02269, EC 3.5.2.2). Catalysed by dihydropyrimidinase: hydA (KJK41_09805).
3) 3-Ureidopropionate => beta-Alanine. 3-Ureidopropionate + H2O <=> beta-Alanine + CO2 + Ammonia (R00905, EC 3.5.1.6). Catalysed by beta-ureidopropionase: KJK41_09790.
4) New starting compound: Thymine <=> (R)-5,6-Dihydrothymine. (R)-5,6-Dihydrothymine + NAD+ <=> Thymine + NADH + H+ (R11026, EC 1.3.1.1). Catalysed by dihydropyrimidine dehydrogenase (NAD+) subunit PreT: KJK41_09795; dihydropyrimidine dehydrogenase (NAD+) subunit PreA: preA.
5) (R)-5,6-Dihydrothymine <=> (R)-3-Ureidoisobutyrate. (R)-5,6-Dihydrothymine + H2O <=> (R)-3-Ureidoisobutyrate (R03055, EC 3.5.2.2). Catalysed by dihydropyrimidinase: hydA.
6) (R)-3-Ureidoisobutyrate => (R)-3-Amino-2-methylpropanoate. (R)-3-Ureidoisobutyrate + H2O <=> (R)-3-Amino-2-methylpropanoate + CO2 + Ammonia (R04666, EC 3.5.1.6). Catalysed by beta-ureidopropionase: KJK41_09790.

Pyrimidine ribonucleotide biosynthesis, UMP => UDP/UTP,CDP/CTP (module M00052, complete in this genome):
1) UMP <=> UDP. ATP + UMP <=> ADP + UDP (R00158, EC 2.7.4.22). Catalysed by uridylate kinase: pyrH (KJK41_09365).
2) UDP <=> UTP. ATP + UDP <=> ADP + UTP (R00156, EC 2.7.4.6). Catalysed by nucleoside-diphosphate kinase: ndk (KJK41_14300).
3) UTP => CTP. ATP + UTP + Ammonia <=> ADP + Orthophosphate + CTP (R00571, EC 6.3.4.2). Catalysed by CTP synthase: KJK41_20950. Alternatively: ATP + UTP + L-Glutamine + H2O <=> ADP + Orthophosphate + CTP + L-Glutamate (R00573, EC 6.3.4.2). Catalysed by CTP synthase: KJK41_20950.
4) CTP <=> CDP. ATP + CDP <=> ADP + CTP (R00570, EC 2.7.4.6). Catalysed by nucleoside-diphosphate kinase: ndk.

Deoxyribonucleotide biosynthesis, ADP/GDP/CDP/UDP => dATP/dGTP/dCTP/dUTP (module M00053, complete in this genome):
1) ADP => dADP. dADP + Thioredoxin disulfide + H2O <=> Thioredoxin + ADP (R02017, EC 1.17.4.1). Catalysed by ribonucleoside-diphosphate reductase alpha chain: KJK41_07920; ribonucleoside-diphosphate reductase beta chain: KJK41_07925.
2) dADP => dATP. ATP + dADP <=> ADP + dATP (R01137, EC 2.7.4.6). Catalysed by nucleoside-diphosphate kinase: ndk.
3) New starting compound: GDP => dGDP. dGDP + Thioredoxin disulfide + H2O <=> GDP + Thioredoxin (R02019, EC 1.17.4.1). Catalysed by ribonucleoside-diphosphate reductase alpha chain: KJK41_07920; ribonucleoside-diphosphate reductase beta chain: KJK41_07925.
4) dGDP => dGTP. ATP + dGDP <=> ADP + dGTP (R01857, EC 2.7.4.6). Catalysed by nucleoside-diphosphate kinase: ndk.
5) New starting compound: CDP => dCDP. dCDP + Thioredoxin disulfide + H2O <=> Thioredoxin + CDP (R02024, EC 1.17.4.1). Catalysed by ribonucleoside-diphosphate reductase alpha chain: KJK41_07920; ribonucleoside-diphosphate reductase beta chain: KJK41_07925.
6) dCDP <=> dCTP. ATP + dCDP <=> ADP + dCTP (R02326, EC 2.7.4.6). Catalysed by nucleoside-diphosphate kinase: ndk.
7) New starting compound: UDP => dUDP. dUDP + Thioredoxin disulfide + H2O <=> Thioredoxin + UDP (R02018, EC 1.17.4.1). Catalysed by ribonucleoside-diphosphate reductase alpha chain: KJK41_07920; ribonucleoside-diphosphate reductase beta chain: KJK41_07925.
8) dUDP <=> dUTP. ATP + dUDP <=> ADP + dUTP (R02331, EC 2.7.4.6). Catalysed by nucleoside-diphosphate kinase: ndk.

De novo pyrimidine biosynthesis, glutamine (+ PRPP) => UMP (module M00051, partly present):
1) L-Glutamine => Carbamoyl phosphate. 2 ATP + L-Glutamine + HCO3- + H2O <=> 2 ADP + Orthophosphate + L-Glutamate + Carbamoyl phosphate (R00575, EC 6.3.5.5). Catalysed by carbamoyl-phosphate synthase large subunit: KJK41_01865, carB (KJK41_08905); carbamoyl-phosphate synthase small subunit: KJK41_01860, KJK41_08900.
2) Carbamoyl phosphate => N-Carbamoyl-L-aspartate. Carbamoyl phosphate + L-Aspartate <=> Orthophosphate + N-Carbamoyl-L-aspartate (R01397, EC 2.1.3.2). Catalysed by aspartate carbamoyltransferase catalytic subunit: KJK41_08890.
3) N-Carbamoyl-L-aspartate <=> (S)-Dihydroorotate. (S)-Dihydroorotate + H2O <=> N-Carbamoyl-L-aspartate (R01993, EC 3.5.2.3). Catalysed by dihydroorotase: KJK41_08895.
4) (S)-Dihydroorotate <=> Orotate. (S)-Dihydroorotate + NAD+ <=> Orotate + H+ + NADH (R01869, EC 1.3.1.14). Catalysed by dihydroorotate dehydrogenase electron transfer subunit: KJK41_08910; dihydroorotate dehydrogenase (NAD+) catalytic subunit: KJK41_08915.
5) Orotate + 5-Phospho-alpha-D-ribose 1-diphosphate <=> Orotidine 5'-phosphate. Orotidine 5'-phosphate + Diphosphate <=> Orotate + 5-Phospho-alpha-D-ribose 1-diphosphate (R01870, EC 2.4.2.10). Catalysed by orotate phosphoribosyltransferase: KJK41_08925.
6) Orotidine 5'-phosphate => UMP. Orotidine 5'-phosphate <=> UMP + CO2 (R00965, EC 4.1.1.23). Catalysed by orotidine-5'-phosphate decarboxylase: pyrF (KJK41_08920).

Pyrimidine deoxyribonucleotide biosynthesis, UDP => dTTP (module M00938, partly present):
1) UDP => dUDP. Reaction R02018 (KJK41_07920, KJK41_07925), as in step 7 of module M00053.
2) dUDP <=> dUTP. Reaction R02331 (ndk), as in step 8 of module M00053.
3) dUTP => dUMP. Reaction R02100. No gene is listed for this step.
4) dUMP => dTMP. dUMP + 5,10-Methylenetetrahydrofolate <=> Dihydrofolate + dTMP (R02101, EC 2.1.1.45). Catalysed by thymidylate synthase: KJK41_13835.
5) dTMP => dTDP. ATP + dTMP <=> ADP + dTDP (R02094, EC 2.7.4.9). Catalysed by dTMP kinase: tmk (KJK41_00220).
6) dTDP <=> dTTP. ATP + dTDP <=> ADP + dTTP (R02093, EC 2.7.4.6). Catalysed by nucleoside-diphosphate kinase: ndk.

Further reactions:
* Uracil => UMP. UMP + Diphosphate <=> Uracil + 5-Phospho-alpha-D-ribose 1-diphosphate (R00966, EC 2.4.2.9). Catalysed by uracil phosphoribosyltransferase: upp (KJK41_20840); pyrimidine operon attenuation protein / uracil phosphoribosyltransferase: pyrR (KJK41_08880).
* Uridine => UMP. ATP + Uridine <=> ADP + UMP (R00964, EC 2.7.1.48). Catalysed by uridine kinase: KJK41_10390, KJK41_12265, udk (KJK41_15855).
* Uracil <=> Pseudouridine 5'-phosphate. Uracil + D-Ribose 5-phosphate <=> Pseudouridine 5'-phosphate + H2O (R01055, EC 4.2.1.70). Catalysed by pseudouridylate synthase: KJK41_02905.
* Uridine => UMP. UTP + Uridine <=> UDP + UMP (R00967). Catalysed by uridine kinase: KJK41_10390, KJK41_12265, udk.
* Uridine => UMP. GTP + Uridine <=> GDP + UMP (R00968, EC 2.7.1.48). Catalysed by uridine kinase: KJK41_10390, KJK41_12265, udk.
* Uridine => UMP. ITP + Uridine <=> IDP + UMP (R00970). Catalysed by uridine kinase: KJK41_10390, KJK41_12265, udk.
* Uridine => Uracil. Uridine + H2O <=> Uracil + D-Ribose (R01080, EC 3.2.2.3). Catalysed by pyrimidine-specific ribonucleoside hydrolase: KJK41_04075; inosine/uridine nucleosidase: KJK41_01530.
* Uridine <=> Uracil. Uridine + Orthophosphate <=> Uracil + alpha-D-Ribose 1-phosphate (R01876, EC 2.4.2.2). Catalysed by pyrimidine-nucleoside phosphorylase: KJK41_14645.
* Uridine => UMP. dGTP + Uridine <=> dGDP + UMP (R01880). Catalysed by uridine kinase: KJK41_10390, KJK41_12265, udk.
* Uridine => UMP. dTTP + Uridine <=> dTDP + UMP (R02097). Catalysed by uridine kinase: KJK41_10390, KJK41_12265, udk.
* Uridine => UMP. dCTP + Uridine <=> dCDP + UMP (R02327). Catalysed by uridine kinase: KJK41_10390, KJK41_12265, udk.
* Uridine => UMP. dUTP + Uridine <=> dUDP + UMP (R02332). Catalysed by uridine kinase: KJK41_10390, KJK41_12265, udk.
* dUMP => dUDP. ATP + dUMP <=> ADP + dUDP (R02098, EC 2.7.4.9). Catalysed by dTMP kinase: tmk.
* Deoxyuridine => dUMP. ATP + Deoxyuridine <=> ADP + dUMP (R02099, EC 2.7.1.21). Catalysed by thymidine kinase: KJK41_20905.
* Deoxyuridine <=> Uracil. Deoxyuridine + Orthophosphate <=> Uracil + 2-Deoxy-D-ribose 1-phosphate (R02484, EC 2.4.2.2). Catalysed by pyrimidine-nucleoside phosphorylase: KJK41_14645.
* Thymidine => dTMP. ATP + Thymidine <=> ADP + dTMP (R01567, EC 2.7.1.21). Catalysed by thymidine kinase: KJK41_20905.
* Thymidine <=> Thymine + 2-Deoxy-D-ribose 1-phosphate. Thymidine + Orthophosphate <=> Thymine + 2-Deoxy-D-ribose 1-phosphate (R01570, EC 2.4.2.2). Catalysed by pyrimidine-nucleoside phosphorylase: KJK41_14645.
* dTTP => dTMP. dTTP + H2O <=> dTMP + Diphosphate (R11323, EC 3.6.1.-). Catalysed by nucleoside triphosphate pyrophosphatase: maf (KJK41_16235).
* UTP => UMP. UTP + H2O <=> UMP + Diphosphate (R00662, EC 3.6.1.-). Catalysed by nucleoside triphosphate pyrophosphatase: maf.
* CTP => CMP. CTP + H2O <=> CMP + Diphosphate (R00515, EC 3.6.1.-). Catalysed by nucleoside triphosphate pyrophosphatase: maf.
* Cytosine <=> Cytidine. Cytidine + Orthophosphate <=> Cytosine + alpha-D-Ribose 1-phosphate (R02296, EC 2.4.2.2). Catalysed by pyrimidine-nucleoside phosphorylase: KJK41_14645.
* Cytidine => CMP. ATP + Cytidine <=> ADP + CMP (R00513, EC 2.7.1.48). Catalysed by uridine kinase: KJK41_10390, KJK41_12265, udk.
* Cytidine => CMP. UTP + Cytidine <=> UDP + CMP (R00516). Catalysed by uridine kinase: KJK41_10390, KJK41_12265, udk.
* CMP <=> CDP. ATP + CMP <=> ADP + CDP (R00512, EC 2.7.4.25). Catalysed by CMP/dCMP kinase: cmk (KJK41_14395).
* dCMP => dUMP. dCMP + H2O <=> dUMP + Ammonia (R01663, EC 3.5.4.12). Catalysed by dCMP deaminase: KJK41_15690.
* Deoxycytidine => dCMP. ATP + Deoxycytidine <=> ADP + dCMP (R01666, EC 2.7.1.74). Catalysed by deoxyadenosine/deoxycytidine kinase: KJK41_00115.
* dCMP <=> dCDP. ATP + dCMP <=> ADP + dCDP (R01665, EC 2.7.4.25). Catalysed by CMP/dCMP kinase: cmk.
* 2'-Deoxy-5-hydroxymethylcytidine-5'-diphosphate => 2'-Deoxy-5-hydroxymethylcytidine-5'-triphosphate. 2'-Deoxy-5-hydroxymethylcytidine-5'-diphosphate + ATP <=> 2'-Deoxy-5-hydroxymethylcytidine-5'-triphosphate + ADP (R00139, EC 2.7.4.6). Catalysed by nucleoside-diphosphate kinase: ndk.
* Deoxycytidine => Deoxyuridine. Deoxycytidine + H2O <=> Deoxyuridine + Ammonia (R02485, EC 3.5.4.5). Catalysed by cytidine deaminase: KJK41_15500, KJK41_04040.
* Cytidine => CMP. GTP + Cytidine <=> GDP + CMP (R00517, EC 2.7.1.48). Catalysed by uridine kinase: KJK41_10390, KJK41_12265, udk.
* Cytidine => CMP. dATP + Cytidine <=> dADP + CMP (R01548). Catalysed by uridine kinase: KJK41_10390, KJK41_12265, udk.
* Cytidine => Uridine. Cytidine + H2O <=> Uridine + Ammonia (R01878, EC 3.5.4.5). Catalysed by cytidine deaminase: KJK41_15500, KJK41_04040.
* Cytidine => CMP. dGTP + Cytidine <=> dGDP + CMP (R02091). Catalysed by uridine kinase: KJK41_10390, KJK41_12265, udk.
* Cytidine => Cytosine. Cytidine + H2O <=> Cytosine + D-Ribose (R02137, EC 3.2.2.8). Catalysed by pyrimidine-specific ribonucleoside hydrolase: KJK41_04075.
* Cytidine => CMP. dCTP + Cytidine <=> dCDP + CMP (R02371). Catalysed by uridine kinase: KJK41_10390, KJK41_12265, udk.
* Cytidine => CMP. dUTP + Cytidine <=> dUDP + CMP (R02372). Catalysed by uridine kinase: KJK41_10390, KJK41_12265, udk.
* 2',3'-Cyclic UMP => 3'-UMP. 2',3'-Cyclic UMP + H2O <=> 3'-UMP (R03538, EC 3.1.4.16). Catalysed by 2',3'-cyclic-nucleotide 2'-phosphodiesterase / 3'-nucleotidase: KJK41_19425; 2',3'-cyclic-nucleotide 2'-phosphodiesterase: KJK41_09605.
* 3'-UMP => Uridine. 3'-UMP + H2O <=> Uridine + Orthophosphate (R01877, EC 3.1.3.6). Catalysed by 2',3'-cyclic-nucleotide 2'-phosphodiesterase / 3'-nucleotidase: KJK41_19425.
* 2',3'-Cyclic CMP => 3'-CMP. 2',3'-Cyclic CMP + H2O <=> 3'-CMP (R03929, EC 3.1.4.16). Catalysed by 2',3'-cyclic-nucleotide 2'-phosphodiesterase / 3'-nucleotidase: KJK41_19425; 2',3'-cyclic-nucleotide 2'-phosphodiesterase: KJK41_09605.
* 3'-CMP => Cytidine. 3'-CMP + H2O <=> Cytidine + Orthophosphate (R02370, EC 3.1.3.6). Catalysed by 2',3'-cyclic-nucleotide 2'-phosphodiesterase / 3'-nucleotidase: KJK41_19425.

Modules complete in this genome:
* Pyrimidine degradation, uracil => beta-alanine, thymine => 3-aminoisobutanoate (M00046)
* Pyrimidine ribonucleotide biosynthesis, UMP => UDP/UTP,CDP/CTP (M00052)
* Deoxyribonucleotide biosynthesis, ADP/GDP/CDP/UDP => dATP/dGTP/dCTP/dUTP (M00053)
